MapMan bin: Cell cycle organisation > mitosis and meiosis > metaphase to anaphase transition > Anaphase-Promoting Complex/Cyclosome (APC/C)-dependent ubiquitination > APC/C E3 ubiquitin protein ligase complex > catalytic core subcomplex
Species: Fragaria vesca
Database: MapMan bin assignment (PLAZA 5.0)
Identifier: 13.3.3.1.1.3
Parent bin: Cell cycle organisation > mitosis and meiosis > metaphase to anaphase transition > Anaphase-Promoting Complex/Cyclosome (APC/C)-dependent ubiquitination > APC/C E3 ubiquitin protein ligase complex
Child terms with annotated genes: Cell cycle organisation > mitosis and meiosis > metaphase to anaphase transition > Anaphase-Promoting Complex/Cyclosome (APC/C)-dependent ubiquitination > APC/C E3 ubiquitin protein ligase complex > catalytic core subcomplex > scaffold component APC2 (1); Cell cycle organisation > mitosis and meiosis > metaphase to anaphase transition > Anaphase-Promoting Complex/Cyclosome (APC/C)-dependent ubiquitination > APC/C E3 ubiquitin protein ligase complex > catalytic core subcomplex > component APC10 (2); Cell cycle organisation > mitosis and meiosis > metaphase to anaphase transition > Anaphase-Promoting Complex/Cyclosome (APC/C)-dependent ubiquitination > APC/C E3 ubiquitin protein ligase complex > catalytic core subcomplex > component APC11 (2)

Cell cycle organisation > mitosis and meiosis > metaphase to anaphase transition > Anaphase-Promoting Complex/Cyclosome (APC/C)-dependent ubiquitination > APC/C E3 ubiquitin protein ligase complex > catalytic core subcomplex > scaffold component APC2 (1):
- FvH4_5g29350

Cell cycle organisation > mitosis and meiosis > metaphase to anaphase transition > Anaphase-Promoting Complex/Cyclosome (APC/C)-dependent ubiquitination > APC/C E3 ubiquitin protein ligase complex > catalytic core subcomplex > component APC10 (2):
FvH4_1g13080, FvH4_5g29620

Cell cycle organisation > mitosis and meiosis > metaphase to anaphase transition > Anaphase-Promoting Complex/Cyclosome (APC/C)-dependent ubiquitination > APC/C E3 ubiquitin protein ligase complex > catalytic core subcomplex > component APC11 (2):
- FvH4_6g43400
- FvH4_6g08560
